MapMan bin: Protein modification > phosphorylation > TKL protein kinase superfamily > LRR-X protein kinase families > protein kinase (LRR-Xb)
Species: Avicennia marina
Database: MapMan bin assignment (PLAZA 5.0)
Identifier: 18.4.1.10.2
Parent bin: Protein modification > phosphorylation > TKL protein kinase superfamily > LRR-X protein kinase families

Genes assigned to this bin (15):
MSTRG.10900 MSTRG.1103 MSTRG.11363 MSTRG.12898 MSTRG.15758 MSTRG.16128 MSTRG.2081 MSTRG.2105 MSTRG.22990 MSTRG.23304 MSTRG.2522 MSTRG.25304 MSTRG.27127 MSTRG.6825 MSTRG.8751
